MapMan bin: Multi-process regulation > phosphatidylinositol and inositol phosphate system > biosynthesis > phosphatidylinositol kinase activities > phosphatidylinositol 3-kinase (VPS34)
Species: Oryza sativa ssp. japonica
Database: MapMan bin assignment (PLAZA 5.0)
Identifier: 27.5.1.4.1
Parent bin: Multi-process regulation > phosphatidylinositol and inositol phosphate system > biosynthesis > phosphatidylinositol kinase activities

Genes assigned to this bin (2):
- LOC4337982 (phosphatidylinositol 3-kinase, root isoform)
- LOC4345232 (phosphatidylinositol 3-kinase, root isoform)
